Transport, Inner Membrane in Mycoplasma auris 15026
Subsystem of EMBL GEMs Mycoplasma auris 15026, a genome-scale metabolic model of Mycoplasma auris 15026. It holds 40 reactions and 2 genes.
The model file names no subsystems; reactions are grouped by the subsystem or pathway that their identifiers have in BiGG, VMH, KEGG or MetaCyc, so a group may be only a fragment of its pathway.

1. 1,2 diacylglycerol transport via flipping (periplasm to cytoplasm, n-C14:0) (12DGR140tipp)
   1,2-Diacyl-sn-glycerol (ditetradecanoyl, n-C14:0) [periplasm] -> 1,2-Diacyl-sn-glycerol (ditetradecanoyl, n-C14:0) [cytosol]

2. 1,2 diacylglycerol transport via flipping (periplasm to cytoplasm, n-C18:1) (12DGR181tipp)
   1,2-Diacyl-sn-glycerol (dioctadec-11-enoyl, n-C18:1) [periplasm] -> 1,2-Diacyl-sn-glycerol (dioctadec-11-enoyl, n-C18:1) [cytosol]

3. 2-Acyl-sn-glycero-3-phosphatidate (n-C16:0) transporter via facilitated diffusion (periplasm) (2AGPA160tipp)
   2-hexadecanoyl-sn-glycerol 3-phosphate [periplasm] -> 2-hexadecanoyl-sn-glycerol 3-phosphate [cytosol]

4. 2-Acyl-sn-glycero-3-phosphatidate (n-C18:0) transporter via facilitated diffusion (periplasm) (2AGPA180tipp)
   2-octadecanoyl-sn-glycerol 3-phosphate [periplasm] -> 2-octadecanoyl-sn-glycerol 3-phosphate [cytosol]

5. 2-Acyl-sn-glycero-3-phosphoethanolamine (n-C12:0) transporter via facilitated diffusion (periplasm) (2AGPE120tipp)
   2-Acyl-sn-glycero-3-phosphoethanolamine (n-C12:0) [periplasm] -> 2-Acyl-sn-glycero-3-phosphoethanolamine (n-C12:0) [cytosol]

6. 2-Acyl-sn-glycero-3-phosphoethanolamine (n-C14:0) transporter via facilitated diffusion (periplasm) (2AGPE140tipp)
   2-Acyl-sn-glycero-3-phosphoethanolamine (n-C14:0) [periplasm] -> 2-Acyl-sn-glycero-3-phosphoethanolamine (n-C14:0) [cytosol]

7. 2-Acyl-sn-glycero-3-phosphoethanolamine (n-C14:1) transporter via facilitated diffusion (periplasm) (2AGPE141tipp)
   2-Acyl-sn-glycero-3-phosphoethanolamine (n-C14:1) [periplasm] -> 2-Acyl-sn-glycero-3-phosphoethanolamine (n-C14:1) [cytosol]

8. 2-Acyl-sn-glycero-3-phosphoethanolamine (n-C16:0) transporter via facilitated diffusion (periplasm) (2AGPE160tipp)
   2-Acyl-sn-glycero-3-phosphoethanolamine (n-C16:0) [periplasm] -> 2-Acyl-sn-glycero-3-phosphoethanolamine (n-C16:0) [cytosol]

9. 2-Acyl-sn-glycero-3-phosphoethanolamine (n-C16:1) transporter via facilitated diffusion (periplasm) (2AGPE161tipp)
   2-Acyl-sn-glycero-3-phosphoethanolamine (n-C16:1) [periplasm] -> 2-Acyl-sn-glycero-3-phosphoethanolamine (n-C16:1) [cytosol]

10. 2-Acyl-sn-glycero-3-phosphoethanolamine (n-C18:0) transporter via facilitated diffusion (periplasm) (2AGPE180tipp)
   2-Acyl-sn-glycero-3-phosphoethanolamine (n-C18:0) [periplasm] -> 2-Acyl-sn-glycero-3-phosphoethanolamine (n-C18:0) [cytosol]

11. 2-Acyl-sn-glycero-3-phosphoethanolamine (n-C18:1) transporter via facilitated diffusion (periplasm) (2AGPE181tipp)
   2-Acyl-sn-glycero-3-phosphoethanolamine (n-C18:1) [periplasm] -> 2-Acyl-sn-glycero-3-phosphoethanolamine (n-C18:1) [cytosol]

12. 2-Acyl-sn-glycero-3-phosphoglycerol (n-C12:0) transporter via facilitated diffusion (periplasm) (2AGPG120tipp)
   2-Acyl-sn-glycero-3-phosphoglycerol (n-C12:0) [periplasm] -> 2-Acyl-sn-glycero-3-phosphoglycerol (n-C12:0) [cytosol]

13. 4-hydroxy-L-threonine transport (4HTHRtrpp)
   H+ [periplasm] + 4-Hydroxy-L-threonine [periplasm] <-> 4-Hydroxy-L-threonine [cytosol] + H+ [cytosol]

14. L-arginine transport via ABC system (periplasm) (ARGabcpp), EC 3.6.3.21
   ATP [cytosol] + H2O [cytosol] + L-Arginine [periplasm] -> ADP [cytosol] + L-Arginine [cytosol] + H+ [cytosol] + Phosphate [cytosol]

15. Arginine/agmatine antiport (periplasm) (ARGAGMt7pp)
   Agmatine [cytosol] + L-Arginine [periplasm] <-> L-Arginine [cytosol] + Agmatine [periplasm]

16. Sn-Glycerol 3-phosphate transport via ABC system (periplasm) (GLYC3Pabcpp), EC 3.6.3.20
   ATP [cytosol] + H2O [cytosol] + Glycerol 3-phosphate [periplasm] -> ADP [cytosol] + Glycerol 3-phosphate [cytosol] + H+ [cytosol] + Phosphate [cytosol]

17. Glycerol transport via channel (periplasm) (GLYCtpp)
   Glycerol [cytosol] <-> Glycerol [periplasm]
   Genes: none (spontaneous)

18. H2O transport via diffusion (periplasm) (H2Otpp)
   H2O [periplasm] <-> H2O [cytosol]
   Genes: none (spontaneous)

19. L-histidine transport via ABC system (periplasm) (HISabcpp), EC 3.6.3.21
   ATP [cytosol] + H2O [cytosol] + L-Histidine [periplasm] -> ADP [cytosol] + H+ [cytosol] + L-Histidine [cytosol] + Phosphate [cytosol]

20. NMN permease (periplasm) (NMNPtpp)
   NMN [periplasm] -> NMN [cytosol]

21. Phosphatidate transport via ABC system (n-C14:0, periplasm) (PA140abcpp)
   ATP [cytosol] + H2O [cytosol] + 1,2-ditetradecanoyl-sn-glycerol 3-phosphate [cytosol] -> ADP [cytosol] + H+ [cytosol] + Phosphate [cytosol] + 1,2-ditetradecanoyl-sn-glycerol 3-phosphate [periplasm]
   Genes: WP_004423994.1

22. Phosphatidate transport via ABC system (n-C18:1, periplasm) (PA181abcpp)
   ATP [cytosol] + H2O [cytosol] + 1,2-dioctadec-11-enoyl-sn-glycerol 3-phosphate [cytosol] -> ADP [cytosol] + H+ [cytosol] + Phosphate [cytosol] + 1,2-dioctadec-11-enoyl-sn-glycerol 3-phosphate [periplasm]
   Genes: WP_004423994.1

23. Phosphatidylethanolamine transport via ABC system (n-C12:0, periplasm) (PE120abcpp)
   ATP [cytosol] + H2O [cytosol] + Phosphatidylethanolamine (didodecanoyl, n-C12:0) [cytosol] -> ADP [cytosol] + H+ [cytosol] + Phosphate [cytosol] + Phosphatidylethanolamine (didodecanoyl, n-C12:0) [periplasm]
   Genes: WP_004423994.1

24. Phosphatidylethanolamine transport via ABC system (n-C14:0, periplasm) (PE140abcpp)
   ATP [cytosol] + H2O [cytosol] + Phosphatidylethanolamine (ditetradecanoyl, n-C14:0) [cytosol] -> ADP [cytosol] + H+ [cytosol] + Phosphate [cytosol] + Phosphatidylethanolamine (ditetradecanoyl, n-C14:0) [periplasm]
   Genes: WP_004423994.1

25. Phosphatidylethanolamine transport via ABC system (n-C14:1, periplasm) (PE141abcpp)
   ATP [cytosol] + H2O [cytosol] + Phosphatidylethanolamine (ditetradec-7-enoyl, n-C14:1) [cytosol] -> ADP [cytosol] + H+ [cytosol] + Phosphate [cytosol] + Phosphatidylethanolamine (ditetradec-7-enoyl, n-C14:1) [periplasm]
   Genes: WP_004423994.1

26. Phosphatidylethanolamine transport via ABC system (n-C16:0, periplasm) (PE160abcpp)
   ATP [cytosol] + H2O [cytosol] + Phosphatidylethanolamine (dihexadecanoyl, n-C16:0) [cytosol] -> ADP [cytosol] + H+ [cytosol] + Phosphate [cytosol] + Phosphatidylethanolamine (dihexadecanoyl, n-C16:0) [periplasm]
   Genes: WP_004423994.1

27. Phosphatidylethanolamine transport via ABC system (n-C16:1, periplasm) (PE161abcpp)
   ATP [cytosol] + H2O [cytosol] + Phosphatidylethanolamine (dihexadec-9enoyl, n-C16:1) [cytosol] -> ADP [cytosol] + H+ [cytosol] + Phosphate [cytosol] + Phosphatidylethanolamine (dihexadec-9enoyl, n-C16:1) [periplasm]
   Genes: WP_004423994.1

28. Phosphatidylethanolamine transport via ABC system (n-C18:0, periplasm) (PE180abcpp)
   ATP [cytosol] + H2O [cytosol] + Phosphatidylethanolamine (dioctadecanoyl, n-C18:0) [cytosol] -> ADP [cytosol] + H+ [cytosol] + Phosphate [cytosol] + Phosphatidylethanolamine (dioctadecanoyl, n-C18:0) [periplasm]
   Genes: WP_004423994.1

29. Phosphatidylethanolamine transport via ABC system (n-C18:1, periplasm) (PE181abcpp)
   ATP [cytosol] + H2O [cytosol] + Phosphatidylethanolamine (dioctadec-11-enoyl, n-C18:1) [cytosol] -> ADP [cytosol] + H+ [cytosol] + Phosphate [cytosol] + Phosphatidylethanolamine (dioctadec-11-enoyl, n-C18:1) [periplasm]
   Genes: WP_004423994.1

30. Phosphatidylglycerol transport via ABC system (n-C12:0, periplasm) (PG120abcpp)
   ATP [cytosol] + H2O [cytosol] + Phosphatidylglycerol (didodecanoyl, n-C12:0) [cytosol] -> ADP [cytosol] + H+ [cytosol] + Phosphate [cytosol] + Phosphatidylglycerol (didodecanoyl, n-C12:0) [periplasm]
   Genes: WP_004423994.1

31. Phosphatidylglycerol transport via ABC system (n-C14:0, periplasm) (PG140abcpp)
   ATP [cytosol] + H2O [cytosol] + Phosphatidylglycerol (ditetradecanoyl, n-C14:0) [cytosol] -> ADP [cytosol] + H+ [cytosol] + Phosphate [cytosol] + Phosphatidylglycerol (ditetradecanoyl, n-C14:0) [periplasm]
   Genes: WP_004423994.1

32. Phosphatidylglycerol transport via ABC system (n-C16:0, periplasm) (PG160abcpp)
   ATP [cytosol] + H2O [cytosol] + Phosphatidylglycerol (dihexadecanoyl, n-C16:0) [cytosol] -> ADP [cytosol] + H+ [cytosol] + Phosphate [cytosol] + Phosphatidylglycerol (dihexadecanoyl, n-C16:0) [periplasm]
   Genes: WP_004423994.1

33. Phosphatidylglycerol transport via ABC system (n-C16:1, periplasm) (PG161abcpp)
   ATP [cytosol] + H2O [cytosol] + Phosphatidylglycerol (dihexadec-9-enoyl, n-C16:1) [cytosol] -> ADP [cytosol] + H+ [cytosol] + Phosphate [cytosol] + Phosphatidylglycerol (dihexadec-9-enoyl, n-C16:1) [periplasm]
   Genes: WP_004423994.1

34. Phosphatidylglycerol transport via ABC system (n-C18:0, periplasm) (PG180abcpp)
   ATP [cytosol] + H2O [cytosol] + Phosphatidylglycerol (dioctadecanoyl, n-C18:0) [cytosol] -> ADP [cytosol] + H+ [cytosol] + Phosphate [cytosol] + Phosphatidylglycerol (dioctadecanoyl, n-C18:0) [periplasm]
   Genes: WP_004423994.1

35. Phosphatidylglycerol transport via ABC system (n-C18:1, periplasm) (PG181abcpp)
   ATP [cytosol] + H2O [cytosol] + Phosphatidylglycerol (dioctadec-11-enoyl, n-C18:1) [cytosol] -> ADP [cytosol] + H+ [cytosol] + Phosphate [cytosol] + Phosphatidylglycerol (dioctadec-11-enoyl, n-C18:1) [periplasm]
   Genes: WP_004423994.1

36. Phosphatidylglycerophosphate transport via ABC system (n-C12:0, periplasm) (PGP120abcpp)
   ATP [cytosol] + H2O [cytosol] + Phosphatidylglycerophosphate (didodecanoyl, n-C12:0) [cytosol] -> ADP [cytosol] + H+ [cytosol] + Phosphate [cytosol] + Phosphatidylglycerophosphate (didodecanoyl, n-C12:0) [periplasm]
   Genes: WP_004423994.1

37. Phosphatidylglycerophosphate transport via ABC system (n-C14:0, periplasm) (PGP140abcpp)
   ATP [cytosol] + H2O [cytosol] + Phosphatidylglycerophosphate (ditetradecanoyl, n-C14:0) [cytosol] -> ADP [cytosol] + H+ [cytosol] + Phosphate [cytosol] + Phosphatidylglycerophosphate (ditetradecanoyl, n-C14:0) [periplasm]
   Genes: WP_004423994.1

38. Phosphatidylglycerophosphate transport via ABC system (n-C16:1, periplasm) (PGP161abcpp)
   ATP [cytosol] + H2O [cytosol] + Phosphatidylglycerophosphate (dihexadec-9-enoyl, n-C16:1) [cytosol] -> ADP [cytosol] + H+ [cytosol] + Phosphate [cytosol] + Phosphatidylglycerophosphate (dihexadec-9-enoyl, n-C16:1) [periplasm]
   Genes: WP_004423994.1

39. Phosphatidylglycerophosphate transport via ABC system (n-C18:1, periplasm) (PGP181abcpp)
   ATP [cytosol] + H2O [cytosol] + Phosphatidylglycerophosphate (dioctadec-11-enoyl, n-C18:1) [cytosol] -> ADP [cytosol] + H+ [cytosol] + Phosphate [cytosol] + Phosphatidylglycerophosphate (dioctadec-11-enoyl, n-C18:1) [periplasm]
   Genes: WP_004423994.1

40. D-ribose transport via ABC system (periplasm) (RIBabcpp), EC 3.6.3.17
   ATP [cytosol] + H2O [cytosol] + D-Ribose [periplasm] -> ADP [cytosol] + H+ [cytosol] + Phosphate [cytosol] + D-Ribose [cytosol]
   Genes: WP_004423669.1